Organism: Vagococcus salmoninarum. Proteins placed by automatic annotation (unreviewed entries).

Sub-pathway: acetyl-CoA from myo-inositol
Step 2 of 7: myo-inosose-2 dehydratase (EC 4.2.1.44). Genes: iolE (CBF35_11290, A0A429ZK21)
  scyllo-inosose = 3D-3,5/4-trihydroxycyclohexane-1,2-dione + H2O [RHEA:14065]
Step 5 of 7: 5-dehydro-2-deoxygluconokinase (EC 2.7.1.92). Genes: iolC (CBF35_11305, A0A429ZK17)
  5-dehydro-2-deoxy-D-gluconate + ATP = 6-phospho-5-dehydro-2-deoxy-D-gluconate + ADP + H(+) [RHEA:13497]
Step 7 of 7: methylmalonate-semialdehyde dehydrogenase (CoA acylating) (EC 1.2.1.27). Genes: iolA (CBF35_11315, A0A429ZK44)
  2-methyl-3-oxopropanoate + NAD(+) + CoA + H2O = propanoyl-CoA + hydrogencarbonate + NADH + H(+) [RHEA:20804]
  3-oxopropanoate + NAD(+) + CoA + H2O = hydrogencarbonate + acetyl-CoA + NADH + H(+) [RHEA:76615]

Pathway: myo-inositol degradation into acetyl-CoA (polyol metabolism) in Vagococcus salmoninarum.
